Pathway: Methane metabolism - Exiguobacterium profundum
KEGG pathway epf00680
Organism: Exiguobacterium profundum (Prokaryotes > Bacteria > Bacilli > Exiguobacterium)
The steps and any description are KEGG's general ones. This genome's genes are matched to them by orthology.
Class: Metabolism > Energy metabolism

[Serine biosynthesis, glycerate-3P => serine (module M00020, partly present)]
(1) 3-Phospho-D-glycerate => 3-Phosphonooxypyruvate. 3-Phospho-D-glycerate + NAD+ <=> 3-Phosphonooxypyruvate + NADH + H+ (R01513, EC 1.1.1.95). Catalysed by D-3-phosphoglycerate dehydrogenase / 2-oxoglutarate reductase: OE059_05745.
(2) 3-Phosphonooxypyruvate => O-Phospho-L-serine. O-Phospho-L-serine + 2-Oxoglutarate <=> 3-Phosphonooxypyruvate + L-Glutamate (R04173, EC 2.6.1.52). Catalysed by phosphoserine aminotransferase: serC (OE059_05740).
(3) O-Phospho-L-serine => L-Serine. Reaction R00582. No gene is listed for this step.

[Further reactions]
- Glycine => L-Serine. 5,10-Methylenetetrahydrofolate + Glycine + H2O <=> Tetrahydrofolate + L-Serine (R00945, EC 2.1.2.1). Catalysed by glycine hydroxymethyltransferase: OE059_02195.
- 2-Phospho-D-glycerate <=> Phosphoenolpyruvate. 2-Phospho-D-glycerate <=> Phosphoenolpyruvate + H2O (R00658, EC 4.2.1.11). Catalysed by enolase 1/2/3: eno (OE059_04380).
- Oxaloacetate => (S)-Malate. (S)-Malate + NAD+ <=> Oxaloacetate + NADH + H+ (R00342, EC 1.1.1.37). Catalysed by malate dehydrogenase: mdh (OE059_05540).
- Acetate <=> Acetyl phosphate. ATP + Acetate <=> ADP + Acetyl phosphate (R00315, EC 2.7.2.1). Catalysed by acetate kinase: OE059_05440.
- Acetyl phosphate <=> Acetyl-CoA. Acetyl-CoA + Orthophosphate <=> CoA + Acetyl phosphate (R00230, EC 2.3.1.8). Catalysed by phosphate acetyltransferase: pta (OE059_01610).
- Acetate <=> Acetyl-CoA. ATP + Acetate + CoA <=> AMP + Diphosphate + Acetyl-CoA (R00235, EC 6.2.1.1). Catalysed by acetyl-CoA synthetase: acsA (OE059_05385).
- (2R)-3-Sulfolactate => 3-Sulfopyruvate. (2R)-3-Sulfolactate + NAD+ <=> 3-Sulfopyruvate + NADH + H+ (R07136, EC 1.1.1.37). Catalysed by malate dehydrogenase: mdh.
- D-Fructose 1,6-bisphosphate => D-Fructose 6-phosphate. D-Fructose 1,6-bisphosphate + H2O <=> D-Fructose 6-phosphate + Orthophosphate (R00762, EC 3.1.3.11). Catalysed by fructose-1,6-bisphosphatase II: glpX (OE059_02120), glpX (OE059_04935).
- D-Fructose 6-phosphate => D-Fructose 1,6-bisphosphate. ATP + D-Fructose 6-phosphate <=> ADP + D-Fructose 1,6-bisphosphate (R00756, EC 2.7.1.11). Catalysed by 6-phosphofructokinase 1: pfkA (OE059_05515).
- L-Serine => 5,10-Methylenetetrahydromethanopterin. L-Serine + 5,6,7,8-Tetrahydromethanopterin <=> 5,10-Methylenetetrahydromethanopterin + Glycine + H2O (R09099, EC 2.1.2.1). Catalysed by glycine hydroxymethyltransferase: OE059_02195.
- 2-Phospho-D-glycerate <=> 3-Phospho-D-glycerate (R01518, EC 5.4.2.11, 5.4.2.12). Catalysed by 2,3-bisphosphoglycerate-dependent phosphoglycerate mutase: OE059_06760, OE059_14715; 2,3-bisphosphoglycerate-independent phosphoglycerate mutase: gpmI (OE059_04375).
- S-(Hydroxymethyl)glutathione => S-Formylglutathione. S-(Hydroxymethyl)glutathione + NAD+ <=> S-Formylglutathione + NADH + H+ (R06983, EC 1.1.1.284). Catalysed by S-(hydroxymethyl)glutathione dehydrogenase / alcohol dehydrogenase: OE059_10795.
